A KEGG organism pathway
Organism: Penicillium psychrofluorescens (Eukaryotes > Fungi > Ascomycetes > Eurotiomycetes)
Genes are placed on KEGG's reference pathway by orthology. The organism may not use every step.
Only part of this genome's gene assignments is listed here.

Interactions and regulation (reference wiring, genes placed by orthology):
* PFLUO_LOCUS8012 binds PFLUO_LOCUS6328.
* The complex of PFLUO_LOCUS5173/PFLUO_LOCUS2852 + rab7 binds the complex of PFLUO_LOCUS1382/PFLUO_LOCUS650 + PFLUO_LOCUS4897.
* PFLUO_LOCUS1382/PFLUO_LOCUS650 binds PFLUO_LOCUS4897.

Genes:
* PFLUO_LOCUS6328 (300792372): phosphatidylinositol 3-kinase [K00914; EC 2.7.1.137]
* PFLUO_LOCUS4311 (300790133): 1-phosphatidylinositol-3-phosphate 5-kinase [K00921; EC 2.7.1.150]
* PFLUO_LOCUS4419 (300790252): alkaline phosphatase [K01077; EC 3.1.3.1]
* PFLUO_LOCUS5263 (300791189): V-type H+-transporting ATPase subunit H [K02144]
* PFLUO_LOCUS5718 (300791694): V-type H+-transporting ATPase subunit A [K02145; EC 7.1.2.2]
* PFLUO_LOCUS1666 (300787193): V-type H+-transporting ATPase subunit d [K02146]
* PFLUO_LOCUS2409 (300788019): V-type H+-transporting ATPase subunit B [K02147]
* PFLUO_LOCUS5237 (300791160): V-type H+-transporting ATPase subunit C [K02148]
* PFLUO_LOCUS5155 (300791069): V-type H+-transporting ATPase subunit D [K02149]
* PFLUO_LOCUS3329 (300789041): V-type H+-transporting ATPase subunit E [K02150]
* PFLUO_LOCUS3940 (300789720): V-type H+-transporting ATPase subunit F [K02151]
* PFLUO_LOCUS3508 (300789240): V-type H+-transporting ATPase subunit G [K02152]
* PFLUO_LOCUS3955 (300789736): V-type H+-transporting ATPase subunit e [K02153]
* PFLUO_LOCUS9005 (300795347): V-type H+-transporting ATPase subunit a [K02154]
* PFLUO_LOCUS4585 (300790436): V-type H+-transporting ATPase 16kDa proteolipid subunit [K02155]
* PFLUO_LOCUS7672 (300793865): V-type H+-transporting ATPase 21kDa proteolipid subunit [K03661]
* racA (300793440): Ras-related C3 botulinum toxin substrate 1 [K04392]
* PFLUO_LOCUS2376 (300787982): dynactin 1 [K04648]
* PFLUO_LOCUS1382 (300786878): tubulin alpha [K07374]
* PFLUO_LOCUS650 (300792563): tubulin alpha [K07374]
* PFLUO_LOCUS4897 (300790782): tubulin beta [K07375]
* PFLUO_LOCUS8012 (300794244): Ras-related protein Rab-5B [K07888]
* rab7 (300791289): Ras-related protein Rab-7A [K07897; EC 3.6.5.2]
* PFLUO_LOCUS7351 (300793509): phosphoinositide-3-kinase, regulatory subunit 4 [K08333; EC 2.7.11.1]
* PFLUO_LOCUS2053 (300787624): beclin [K08334]
* PFLUO_LOCUS2526 (300788149): ubiquitin-like protein ATG12 [K08336]
* PFLUO_LOCUS9204 (300795568): ubiquitin-like modifier-activating enzyme ATG7 [K08337]
* PFLUO_LOCUS7872 (300794087): autophagy-related protein 5 [K08339]
* PFLUO_LOCUS6564 (300792634): GABA(A) receptor-associated protein [K08341]
* PFLUO_LOCUS843 (300794707): cysteine protease ATG4 [K08342; EC 3.4.22.-]
* PFLUO_LOCUS6258 (300792294): ubiquitin-like-conjugating enzyme ATG3 [K08343]
* PFLUO_LOCUS7343 (300793500): vesicle-associated membrane protein 7 [K08515]
* PFLUO_LOCUS2814 (300788469): vesicle transport protein SEC22 [K08517]
* PFLUO_LOCUS7230 (300793375): protein transport protein SEC61 subunit beta [K09481]
* PFLUO_LOCUS5173 (300791089): dynein cytoplasmic 1 heavy chain [K10413]
* PFLUO_LOCUS2852 (300788511): dynein cytoplasmic 1 intermediate chain [K10415]
* PFLUO_LOCUS1778 (300787317): dynactin 4 [K10426]
* PFLUO_LOCUS4549 (300790396): dynactin 5 [K10427]
* PFLUO_LOCUS6255 (300792291): protein transport protein SEC61 subunit alpha [K10956]
* vps27 (300790602): hepatocyte growth factor-regulated tyrosine kinase substrate [K12182]
* PFLUO_LOCUS8789 (300795105): centractin [K16575]
* PFLUO_LOCUS8994 (300795333): Rab5 GDP/GTP exchange factor [K20131]
* PFLUO_LOCUS7440 (300793608): vacuolar protein sorting-associated protein 11 [K20179]
* vp16 (300791007): vacuolar protein sorting-associated protein 16 [K20180]
* PFLUO_LOCUS6056 (300792070): vacuolar protein sorting-associated protein 18 [K20181]
* PFLUO_LOCUS2342 (300787945): vacuolar protein sorting-associated protein 33A [K20182]
* PFLUO_LOCUS8330 (300794597): Vam6/Vps39-like protein vacuolar protein sorting-associated protein 39 [K20183]
* PFLUO_LOCUS6714 (300792801): vacuolar protein sorting-associated protein 41 [K20184]
* PFLUO_LOCUS2573 (300788201): vacuolar fusion protein MON1 [K20195]
* PFLUO_LOCUS5068 (300790973): UV radiation resistance-associated gene protein [K21249]
* PFLUO_LOCUS6221 (300792254): voltage-gated hydrogen channel 1 [K22644]

The pathway described above: Phagosome - Penicillium psychrofluorescens
KEGG pathway ppsf04145
Class: Cellular Processes > Transport and catabolism

Phagocytosis is the process of taking in relatively large particles by a cell, and is a central mechanism in the tissue remodeling, inflammation, and defense against infectious agents. A phagosome is formed when the specific receptors on the phagocyte surface recognize ligands on the particle surface. After formation, nascent phagosomes progressively acquire digestive characteristics. This maturation of phagosomes involves regulated interaction with the other membrane organelles, including recycling endosomes, late endosomes and lysosomes. The fusion of phagosomes and lysosomes releases toxic products that kill most bacteria and degrade them into fragments. However, some bacteria have strategies to escape the bactericidal mechanisms associated with phagocytosis and survive within host phagocytes.
